Organism: Zea mays
Source: MapMan bin assignment (PLAZA 5.0)

Genes assigned to this bin (1):
- LOC100282566 (uncharacterized LOC100282566)

MapMan bin: Photosynthesis > photophosphorylation > ATP synthase complex > membrane CF0 subcomplex > subunit b_
Identifier: 1.1.9.1.3
Parent bin: Photosynthesis > photophosphorylation > ATP synthase complex > membrane CF0 subcomplex
